Lipid IV(A) biosynthesis in Tepidimonas alkaliphilus

Class: Glycolipid biosynthesis. Proteins placed by automatic annotation (unreviewed entries).

Sub-pathway: lipid IV(A) from (3R)-3-hydroxytetradecanoyl-[acyl-carrier-protein] and UDP-N-acetyl-alpha-D-glucosamine
Step 1 of 6: acyl-[acyl-carrier-protein]--UDP-N-acetylglucosamine O-acyltransferase (EC 2.3.1.129). Genes: lpxA (Talka_00843, A0A554WA91)
  a (3R)-hydroxyacyl-[ACP] + UDP-N-acetyl-alpha-D-glucosamine = a UDP-3-O-[(3R)-3-hydroxyacyl]-N-acetyl-alpha-D-glucosamine + holo-[ACP] [RHEA:67812]
Step 2 of 6: UDP-3-O-acyl-N-acetylglucosamine deacetylase (EC 3.5.1.108). Genes: lpxC (Talka_00996, A0A554W950)
  a UDP-3-O-[(3R)-3-hydroxyacyl]-N-acetyl-alpha-D-glucosamine + H2O = a UDP-3-O-[(3R)-3-hydroxyacyl]-alpha-D-glucosamine + acetate [RHEA:67816]
Step 4 of 6: UDP-2,3-diacylglucosamine diphosphatase (EC 3.6.1.54). Genes: lpxH_2 (Talka_02120, A0A554W4H4)
  UDP-2-N,3-O-bis[(3R)-3-hydroxytetradecanoyl]-alpha-D-glucosamine + H2O = 2-N,3-O-bis[(3R)-3-hydroxytetradecanoyl]-alpha-D-glucosaminyl 1-phosphate + UMP + 2 H(+) [RHEA:25213]
Step 6 of 6: tetraacyldisaccharide 4'-kinase (EC 2.7.1.130). Genes: lpxK (Talka_01309, A0A554W8R7)
  a lipid A disaccharide + ATP = a lipid IVA + ADP + H(+) [RHEA:67840]
